Corynebacterium-Pseudopelargi (paromita98/RECONSTRUCTION-OF-GENOME-SCALE-METABOLIC-MODEL): D-galactosamine and N-acetyl-D-galactosamine degradation
Organism: Corynebacterium pseudopelargi
5 reactions and 1 gene.

reaction | equation | compartment | EC | gene rule | PMID
rxn01484_c0: N-Acetyl-D-glucosamine-6-phosphate amidohydrolase | H2O + N-Acetyl-D-glucosamine 6-phosphate -> Acetate + D-Glucosamine phosphate | cytosol | 3.5.1.25, 3.5.1.80 | - | -
rxn03504_c0: N-Acetyl-D-galactosamine 6-phosphate amidohydrolase | H2O + N-Acetyl-D-galactosamine 6-phosphate <-> Acetate + D-Galactosamine 6-phosphate | cytosol | 3.5.1.25, 3.5.1.80 | - | -
rxn11877_c0: rxn11877 | H2O + D-Galactosamine 6-phosphate -> H+ + NH3 + D-Tagatose 6-phosphate | cytosol | 5.3.1.- | - | -
rxn02314_c0: ATP:D-tagatose-6-phosphate 1-phosphotransferase | ATP + D-Tagatose 6-phosphate -> H+ + ADP + D-Tagatose 1,6-biphosphate | cytosol | 2.7.1.11 | NZ_CP033898_1_1399711_1398686 | -
rxn00787_c0: D-tagatose 1,6-bisphosphate D-glyceraldehyde-3-phosphate-lyase (glycerone-phosphate-forming) | D-Tagatose 1,6-biphosphate <-> Glycerone-phosphate + Glyceraldehyde3-phosphate | cytosol | 4.1.2.40 | - | -